Lipoic acid metabolism - Alteromonas ulvae
KEGG pathway auv00785
Organism: Alteromonas ulvae (Prokaryotes > Bacteria > other Gammaproteobacteria > Alteromonas)
Genes are placed on KEGG's reference pathway by orthology. The organism may not use every step.
Only part of this genome's gene assignments is listed here.
Class: Metabolism > Metabolism of cofactors and vitamins

## Pyruvate oxidation, pyruvate => acetyl-CoA (module M00307, complete in this genome)
(1) Pyruvate + Thiamin diphosphate => 2-(alpha-Hydroxyethyl)thiamine diphosphate. Pyruvate + Thiamin diphosphate <=> 2-(alpha-Hydroxyethyl)thiamine diphosphate + CO2 (R00014, EC 1.2.4.1). Catalysed by pyruvate dehydrogenase E1 component: aceE (ACOJR9_14435).
(2) 2-(alpha-Hydroxyethyl)thiamine diphosphate + Enzyme N6-(lipoyl)lysine <=> [Dihydrolipoyllysine-residue acetyltransferase] S-acetyldihydrolipoyllysine + Thiamin diphosphate (R03270, EC 1.2.4.1). Catalysed by pyruvate dehydrogenase E1 component: aceE.
(3) [Dihydrolipoyllysine-residue acetyltransferase] S-acetyldihydrolipoyllysine => Acetyl-CoA + Enzyme N6-(dihydrolipoyl)lysine. Acetyl-CoA + Enzyme N6-(dihydrolipoyl)lysine <=> CoA + [Dihydrolipoyllysine-residue acetyltransferase] S-acetyldihydrolipoyllysine (R02569, EC 2.3.1.12). Catalysed by pyruvate dehydrogenase E2 component (dihydrolipoyllysine-residue acetyltransferase): aceF (ACOJR9_14430).
  Alternative to steps 1-3: Pyruvate => Acetyl-CoA. Pyruvate + CoA + NAD+ <=> Acetyl-CoA + CO2 + NADH + H+ (R00209, EC 1.2.1.104). Catalysed by pyruvate dehydrogenase E1 component: aceE; dihydrolipoyl dehydrogenase: lpdA (ACOJR9_14425); pyruvate dehydrogenase E2 component (dihydrolipoyllysine-residue acetyltransferase): aceF.
(4) Enzyme N6-(dihydrolipoyl)lysine <=> Enzyme N6-(lipoyl)lysine. Enzyme N6-(dihydrolipoyl)lysine + NAD+ <=> Enzyme N6-(lipoyl)lysine + NADH + H+ (R07618, EC 1.8.1.4). Catalysed by dihydrolipoyl dehydrogenase: lpdA.

## Lipoic acid biosynthesis, plants and bacteria, octanoyl-ACP => dihydrolipoyl-E2/H (module M00881, complete in this genome)
(1) Octanoyl-[acp] => [Lipoyl-carrier protein E2]-N6-octanoyl-L-lysine. Octanoyl-[acp] + Lipoyl-carrier protein E2 <=> [Lipoyl-carrier protein E2]-N6-octanoyl-L-lysine + Acyl-carrier protein (R12427, EC 2.3.1.181). Catalysed by lipoyl(octanoyl) transferase: lipB (ACOJR9_10650).
(2) [Lipoyl-carrier protein E2]-N6-octanoyl-L-lysine => Enzyme N6-(dihydrolipoyl)lysine. [Lipoyl-carrier protein E2]-N6-octanoyl-L-lysine + [Fe-S] cluster scaffold protein carrying a [4Fe-4S]2+ cluster + 2 S-Adenosyl-L-methionine + 2 Reduced [2Fe-2S] ferredoxin + 8 H+ <=> Enzyme N6-(dihydrolipoyl)lysine + [Fe-S] cluster scaffold protein + 2 Hydrogen sulfide + 4 Fe2+ + 2 L-Methionine + 2 5'-Deoxyadenosine + 2 Oxidized [2Fe-2S] ferredoxin (R12423, EC 2.8.1.8). Catalysed by lipoyl synthase: lipA (ACOJR9_10655).
(3) From the substrate of step 1: Octanoyl-[acp] => [Glycine cleavage system H]-N6-octanoyl-L-lysine. Octanoyl-[acp] + Glycine cleavage system H <=> [Glycine cleavage system H]-N6-octanoyl-L-lysine + Acyl-carrier protein (R12428, EC 2.3.1.181). Catalysed by lipoyl(octanoyl) transferase: lipB.
(4) [Glycine cleavage system H]-N6-octanoyl-L-lysine => Dihydrolipoylprotein. [Glycine cleavage system H]-N6-octanoyl-L-lysine + [Fe-S] cluster scaffold protein carrying a [4Fe-4S]2+ cluster + 2 S-Adenosyl-L-methionine + 2 Reduced [2Fe-2S] ferredoxin + 8 H+ <=> Dihydrolipoylprotein + [Fe-S] cluster scaffold protein + 2 Hydrogen sulfide + 4 Fe2+ + 2 L-Methionine + 2 5'-Deoxyadenosine + 2 Oxidized [2Fe-2S] ferredoxin (R12424, EC 2.8.1.8). Catalysed by lipoyl synthase: lipA.

## Glycine cleavage system (module M00621, complete in this genome)
(1) Glycine + Lipoylprotein <=> [Protein]-S8-aminomethyldihydrolipoyllysine + CO2 (R03425, EC 1.4.4.2). Catalysed by glycine cleavage system P protein (glycine dehydrogenase): gcvP (ACOJR9_14260).
(2) [Protein]-S8-aminomethyldihydrolipoyllysine + Tetrahydrofolate <=> Dihydrolipoylprotein + 5,10-Methylenetetrahydrofolate + Ammonia (R04125, EC 2.1.2.10). Catalysed by glycine cleavage system T protein (aminomethyltransferase): gcvT (ACOJR9_14270).
(3) Dihydrolipoylprotein <=> Lipoylprotein. Dihydrolipoylprotein + NAD+ <=> Lipoylprotein + NADH + H+ (R03815, EC 1.8.1.4). Catalysed by dihydrolipoyl dehydrogenase: lpdA.
(4) From the substrate of step 2: Glycine + Tetrahydrofolate => Ammonia + 5,10-Methylenetetrahydrofolate. Glycine + Tetrahydrofolate + NAD+ <=> 5,10-Methylenetetrahydrofolate + Ammonia + CO2 + NADH + H+ (R01221, EC 1.4.1.27). Catalysed by glycine cleavage system P protein (glycine dehydrogenase): gcvP; dihydrolipoyl dehydrogenase: lpdA; glycine cleavage system T protein (aminomethyltransferase): gcvT; glycine cleavage system H protein: gcvH (ACOJR9_14265).

## Further reactions
  Links Enzyme N6-(dihydrolipoyl)lysine + 2-Methylpropanoyl-CoA and [Dihydrolipoyllysine-residue (2-methylpropanoyl)transferase] S-(2-methylpropanoyl)dihydrolipoyllysine. 2-Methylpropanoyl-CoA + Enzyme N6-(dihydrolipoyl)lysine <=> CoA + [Dihydrolipoyllysine-residue (2-methylpropanoyl)transferase] S-(2-methylpropanoyl)dihydrolipoyllysine (R02662, EC 2.3.1.168). Catalysed by 2-oxoisovalerate dehydrogenase E2 component (dihydrolipoyl transacylase): ACOJR9_09685.
  Links Enzyme N6-(dihydrolipoyl)lysine + (S)-2-Methylbutanoyl-CoA and [Dihydrolipoyllysine-residue (2-methylpropanoyl)transferase] S-(2-methylbutanoyl)dihydrolipoyllysine. (S)-2-Methylbutanoyl-CoA + Enzyme N6-(dihydrolipoyl)lysine <=> CoA + [Dihydrolipoyllysine-residue (2-methylpropanoyl)transferase] S-(2-methylbutanoyl)dihydrolipoyllysine (R03174, EC 2.3.1.168). Catalysed by 2-oxoisovalerate dehydrogenase E2 component (dihydrolipoyl transacylase): ACOJR9_09685.
  Links Enzyme N6-(dihydrolipoyl)lysine + 3-Methylbutanoyl-CoA and [Dihydrolipoyllysine-residue (2-methylpropanoyl)transferase] S-(3-methylbutanoyl)dihydrolipoyllysine. 3-Methylbutanoyl-CoA + Enzyme N6-(dihydrolipoyl)lysine <=> CoA + [Dihydrolipoyllysine-residue (2-methylpropanoyl)transferase] S-(3-methylbutanoyl)dihydrolipoyllysine (R04097, EC 2.3.1.168). Catalysed by 2-oxoisovalerate dehydrogenase E2 component (dihydrolipoyl transacylase): ACOJR9_09685.
  2-Oxoglutarate + Thiamin diphosphate => 3-Carboxy-1-hydroxypropyl-ThPP. 2-Oxoglutarate + Thiamin diphosphate <=> 3-Carboxy-1-hydroxypropyl-ThPP + CO2 (R00621, EC 1.2.4.2). Catalysed by 2-oxoglutarate dehydrogenase E1 component: sucA (ACOJR9_09365).
  3-Carboxy-1-hydroxypropyl-ThPP + Enzyme N6-(lipoyl)lysine <=> [Dihydrolipoyllysine-residue succinyltransferase] S-succinyldihydrolipoyllysine + Thiamin diphosphate (R03316, EC 1.2.4.2). Catalysed by 2-oxoglutarate dehydrogenase E1 component: sucA.
  Links Thiamin diphosphate + 3-Methyl-2-oxobutanoic acid and 2-Methyl-1-hydroxypropyl-ThPP. 3-Methyl-2-oxobutanoic acid + Thiamin diphosphate <=> 2-Methyl-1-hydroxypropyl-ThPP + CO2 (R07599, EC 1.2.4.4). Catalysed by 2-oxoisovalerate dehydrogenase E1 component subunit alpha: ACOJR9_09675; 2-oxoisovalerate dehydrogenase E1 component subunit beta: ACOJR9_09680.
  Links 2-Methyl-1-hydroxypropyl-ThPP + Enzyme N6-(lipoyl)lysine and Thiamin diphosphate + [Dihydrolipoyllysine-residue (2-methylpropanoyl)transferase] S-(2-methylpropanoyl)dihydrolipoyllysine. 2-Methyl-1-hydroxypropyl-ThPP + Enzyme N6-(lipoyl)lysine <=> [Dihydrolipoyllysine-residue (2-methylpropanoyl)transferase] S-(2-methylpropanoyl)dihydrolipoyllysine + Thiamin diphosphate (R07600, EC 1.2.4.4). Catalysed by 2-oxoisovalerate dehydrogenase E1 component subunit alpha: ACOJR9_09675; 2-oxoisovalerate dehydrogenase E1 component subunit beta: ACOJR9_09680.
  Links Thiamin diphosphate + 4-Methyl-2-oxopentanoate and 3-Methyl-1-hydroxybutyl-ThPP. 4-Methyl-2-oxopentanoate + Thiamin diphosphate <=> 3-Methyl-1-hydroxybutyl-ThPP + CO2 (R07601, EC 1.2.4.4). Catalysed by 2-oxoisovalerate dehydrogenase E1 component subunit alpha: ACOJR9_09675; 2-oxoisovalerate dehydrogenase E1 component subunit beta: ACOJR9_09680.
  Links 3-Methyl-1-hydroxybutyl-ThPP + Enzyme N6-(lipoyl)lysine and Thiamin diphosphate + [Dihydrolipoyllysine-residue (2-methylpropanoyl)transferase] S-(3-methylbutanoyl)dihydrolipoyllysine. 3-Methyl-1-hydroxybutyl-ThPP + Enzyme N6-(lipoyl)lysine <=> [Dihydrolipoyllysine-residue (2-methylpropanoyl)transferase] S-(3-methylbutanoyl)dihydrolipoyllysine + Thiamin diphosphate (R07602, EC 1.2.4.4). Catalysed by 2-oxoisovalerate dehydrogenase E1 component subunit alpha: ACOJR9_09675; 2-oxoisovalerate dehydrogenase E1 component subunit beta: ACOJR9_09680.
  Links Thiamin diphosphate + (S)-3-Methyl-2-oxopentanoic acid and 2-Methyl-1-hydroxybutyl-ThPP. (S)-3-Methyl-2-oxopentanoic acid + Thiamin diphosphate <=> 2-Methyl-1-hydroxybutyl-ThPP + CO2 (R07603, EC 1.2.4.4). Catalysed by 2-oxoisovalerate dehydrogenase E1 component subunit alpha: ACOJR9_09675; 2-oxoisovalerate dehydrogenase E1 component subunit beta: ACOJR9_09680.
  Links 2-Methyl-1-hydroxybutyl-ThPP + Enzyme N6-(lipoyl)lysine and Thiamin diphosphate + [Dihydrolipoyllysine-residue (2-methylpropanoyl)transferase] S-(2-methylbutanoyl)dihydrolipoyllysine. 2-Methyl-1-hydroxybutyl-ThPP + Enzyme N6-(lipoyl)lysine <=> [Dihydrolipoyllysine-residue (2-methylpropanoyl)transferase] S-(2-methylbutanoyl)dihydrolipoyllysine + Thiamin diphosphate (R07604, EC 1.2.4.4). Catalysed by 2-oxoisovalerate dehydrogenase E1 component subunit alpha: ACOJR9_09675; 2-oxoisovalerate dehydrogenase E1 component subunit beta: ACOJR9_09680.
  [Dihydrolipoyllysine-residue succinyltransferase] S-glutaryldihydrolipoyllysine => Enzyme N6-(dihydrolipoyl)lysine + Glutaryl-CoA. Glutaryl-CoA + Enzyme N6-(dihydrolipoyl)lysine <=> CoA + [Dihydrolipoyllysine-residue succinyltransferase] S-glutaryldihydrolipoyllysine (R02571, EC 2.3.1.61). Catalysed by 2-oxoglutarate dehydrogenase E2 component (dihydrolipoamide succinyltransferase): odhB (ACOJR9_09370).
  [Dihydrolipoyllysine-residue succinyltransferase] S-succinyldihydrolipoyllysine => Succinyl-CoA + Enzyme N6-(dihydrolipoyl)lysine. Succinyl-CoA + Enzyme N6-(dihydrolipoyl)lysine <=> CoA + [Dihydrolipoyllysine-residue succinyltransferase] S-succinyldihydrolipoyllysine (R02570, EC 2.3.1.61). Catalysed by 2-oxoglutarate dehydrogenase E2 component (dihydrolipoamide succinyltransferase): odhB.

## Modules complete in this genome
  Glycine cleavage system (M00621)
  Pyruvate oxidation, pyruvate => acetyl-CoA (M00307)
  Lipoic acid biosynthesis, plants and bacteria, octanoyl-ACP => dihydrolipoyl-E2/H (M00881)
